# Synaptic vesicle cycle - Camelus dromedarius (Arabian camel)
KEGG pathway cdk04721
Organism: Camelus dromedarius (Arabian camel) (Eukaryotes > Animals > Mammals > Artiodactyla)
The steps and any description are KEGG's general ones. This genome's genes are matched to them by orthology.
Class: Organismal Systems > Nervous system

Interactions and regulation (reference wiring, genes placed by orthology):
CLTA/CLTB/CLTC binds AP2A1 group (AP2A1, AP2A2, AP2B1, AP2M1, AP2S1).
RAB3A binds RIMS1.
STXBP1 binds STX1A group (STX1A, STX2, STX3, STX1B).
STX1A group binds SNAP25.
VAMP2 binds STX1A group.
Calcium cation binds SYT1.
STX1A group binds VAMP2.

Genes:
DNM1 (105092581): dynamin-1 isoform X1 [K01528; EC 3.6.5.5]
DNM3 (105092767): dynamin-3 isoform X2 [K01528; EC 3.6.5.5]
ATP6V1H (105097066): V-type proton ATPase subunit H isoform X1 [K02144]
ATP6V1A (105093200): V-type proton ATPase catalytic subunit A [K02145; EC 7.1.2.2]
ATP6V0D1 (105088444): V-type proton ATPase subunit d 1 [K02146]
ATP6V0D2 (105088499): V-type proton ATPase subunit d 2 [K02146]
ATP6V1B1 (105102115): V-type proton ATPase subunit B, kidney isoform isoform X1 [K02147]
ATP6V1B2 (105102893): V-type proton ATPase subunit B, brain isoform [K02147]
ATP6V1C1 (105090524): V-type proton ATPase subunit C 1 [K02148]
ATP6V1C2 (105091247): V-type proton ATPase subunit C 2 isoform X1 [K02148]
ATP6V1D (105086175): V-type proton ATPase subunit D [K02149]
ATP6V1E1 (105100739): V-type proton ATPase subunit E 1 [K02150]
ATP6V1E2 (105103567): V-type proton ATPase subunit E 2 [K02150]
ATP6V1F (105085369): V-type proton ATPase subunit F [K02151]
ATP6V1G2 (105087475): V-type proton ATPase subunit G 2 [K02152]
ATP6V1G3 (105090839): V-type proton ATPase subunit G 3 [K02152]
ATP6V1G1 (105103772): V-type proton ATPase subunit G 1 [K02152]
ATP6V0E2 (105085205): V-type proton ATPase subunit e 2 [K02153]
ATP6V0E1 (116148456): V-type proton ATPase subunit e 1 [K02153]
ATP6V0A1 (105090506): V-type proton ATPase 116 kDa subunit a isoform X1 [K02154]
ATP6V0A4 (105091627): V-type proton ATPase 116 kDa subunit a [K02154]
ATP6V0A2 (105094334): V-type proton ATPase 116 kDa subunit a isoform X1 [K02154]
TCIRG1 (105104407): V-type proton ATPase 116 kDa subunit a [K02154]
ATP6V0C (105099703): V-type proton ATPase 16 kDa proteolipid subunit isoform X1 [K02155]
ATP6V0B (105090899): V-type proton ATPase 21 kDa proteolipid subunit isoform X1 [K03661]
CACNA1A (105100784): LOW QUALITY PROTEIN: voltage-dependent P/Q-type calcium channel subunit alpha-1A [K04344]
STX1A (105089672): syntaxin-1A isoform X1 [K04560]
CLTA (105102272): clathrin light chain A isoform X1 [K04644]
CLTB (105099571): clathrin light chain B isoform X1 [K04645]
CLTC (105097824): clathrin heavy chain 1 isoform X1 [K04646]
CACNA1B (105102103): LOW QUALITY PROTEIN: voltage-dependent N-type calcium channel subunit alpha-1B [K04849]
SLC6A1 (105093110): sodium- and chloride-dependent GABA transporter 1 isoform X1 [K05034]
SLC6A2 (105097503): solute carrier family 6 (neurotransmitter transporter, noradrenalin) member 2 [K05035]
SLC6A3 (105102174): LOW QUALITY PROTEIN: sodium-dependent dopamine transporter [K05036]
SLC6A4 (105088148): solute carrier family 6 (neurotransmitter transporter, serotonin) member 4 [K05037]
SLC6A9 (105090896): solute carrier family 6 (neurotransmitter transporter, glycine) member 5/9 [K05038]
SLC6A5 (105095347): solute carrier family 6 (neurotransmitter transporter, glycine) member 5/9 [K05038]
SLC6A7 (105098485): solute carrier family 6 (neurotransmitter transporter, L-proline) member 7 [K05040]
SLC6A11 (105093173): sodium- and chloride-dependent GABA transporter 3 isoform X1 [K05044]
SLC6A12 (105102956): sodium- and chloride-dependent betaine transporter isoform X1 [K05045]
SLC6A13 (105102939): sodium- and chloride-dependent GABA transporter 2 isoform X1 [K05046]
SLC1A1 (105101964): solute carrier family 1 (neuronal/epithelial high affinity glutamate transporter), member 1 [K05612]
SLC1A2 (105106813): excitatory amino acid transporter 2 isoform X1 [K05613]
SLC1A3 (105086992): excitatory amino acid transporter 1 isoform X1 [K05614]
SLC1A6 (105105145): solute carrier family 1 (high affinity glutamate/aspartate transporter), member 6 [K05617]
SLC1A7 (105090775): solute carrier family 1 (glutamate transporter), member 7 [K05618]
NSF (105090436): vesicle-fusing ATPase isoform X1 [K06027; EC 3.6.4.6]
RAB3A (105101869): ras-related protein Rab-3A [K07882]
SLC18A2 (105095097): synaptic vesicular amine transporter [K08155]
SLC18A1 (105102901): chromaffin granule amine transporter [K08155]
STX2 (105092610): syntaxin-2 isoform X1 [K08486]
STX3 (105094905): syntaxin-3 isoform X1 [K08486]
STX1B (105102719): syntaxin-1B isoform X1 [K08486]
AP2A1 (105100190): AP-2 complex subunit alpha-1 isoform X1 [K11824]
AP2A2 (105105451): AP-2 complex subunit alpha-2 isoform X1 [K11824]
AP2B1 (105097873): AP-2 complex subunit beta isoform X1 [K11825]
AP2M1 (105085888): AP-2 complex subunit mu isoform X1 [K11826]
AP2S1 (105104033): AP-2 complex subunit sigma [K11827]
SLC17A6 (105095350): MFS transporter, ACS family, solute carrier family 17 (sodium-dependent inorganic phosphate cotransporter), member 6/7/8 [K12302]
SLC17A8 (105097448): MFS transporter, ACS family, solute carrier family 17 (sodium-dependent inorganic phosphate cotransporter), member 6/7/8 [K12302]
SLC17A7 (105100210): MFS transporter, ACS family, solute carrier family 17 (sodium-dependent inorganic phosphate cotransporter), member 6/7/8 [K12302]
VAMP2 (105102994): vesicle-associated membrane protein 2 isoform X1 [K13504]
SLC18A3 (105093439): MFS transporter, DHA1 family, solute carrier family 18 (vesicular acetylcholine transporter), member A3 [K14636]
SLC32A1 (105085015): vesicular inhibitory amino acid transporter [K15015]
SYT1 (105084896): synaptotagmin-1 isoform X1 [K15290]
RIMS1 (105106936): LOW QUALITY PROTEIN: regulating synaptic membrane exocytosis protein 1 [K15291]
STXBP1 (105092605): syntaxin-binding protein 1 isoform X1 [K15292]
UNC13C (105088679): protein unc-13 homolog C isoform X1 [K15293]
UNC13A (105101853): protein unc-13 homolog A isoform X1 [K15293]
UNC13B (105102307): protein unc-13 homolog B isoform X8 [K15293]
116152678: uncharacterized protein LOC116152678 [K15293]
CPLX1 (105100799): complexin-1 [K15294]
CPLX2 (105101942): complexin-2 [K15294]
CPLX4 (105088989): complexin-4 [K15295]
NAPA (105098921): alpha-soluble NSF attachment protein isoform X2 [K15296]
SNAP25 (105101229): synaptosomal-associated protein 25 isoform X1 [K18211]
DNM2 (105087624): dynamin-2 isoform X1 [K23484; EC 3.6.5.5]
